Thiamine biosynthesis in Ferrovibrio terrae K5

Genome GCF_007197755.1 (Alphaproteobacteria); 6 of 11 orthologous groups present.

- ThiC, 4-amino-2-methyl-5-hydroxymethylpyrimidine (HMP) synthase ThiC (COG0422; EC 4.1.99.17): FNB15_RS02565 (WP_144067209.1, 599 aa)
  5-amino-1-(5-phospho-beta-D-ribosyl)imidazole + S-adenosyl-L-methionine = 4-amino-2-methyl-5-(phosphooxymethyl)pyrimidine + CO + 5'-deoxyadenosine + formate + L-methionine + 3 H(+)
- ThiD, Hydroxymethylpyrimidine/phosphomethylpyrimidine kinase (COG0351; EC 2.7.1.49;EC 2.7.4.7): FNB15_RS01895 (WP_144067087.1, 274 aa)
  4-amino-5-hydroxymethyl-2-methylpyrimidine + ATP = 4-amino-2-methyl-5-(phosphooxymethyl)pyrimidine + ADP + H(+); 4-amino-2-methyl-5-(phosphooxymethyl)pyrimidine + ATP = 4-amino-2-methyl-5-(diphosphooxymethyl)pyrimidine + ADP
- ThiS, Sulfur carrier protein ThiS (COG2104): FNB15_RS19075 (WP_144258243.1, 327 aa)
- ThiE, Thiamine monophosphate synthase (COG0352; EC 2.5.1.3): FNB15_RS01190 (WP_246068761.1, 187 aa), FNB15_RS11815 (WP_144068891.1, 218 aa)
  (1) 2-[(2R,5Z)-2-carboxy-4-methylthiazol-5(2H)-ylidene]ethyl phosphate + 4-amino-2-methyl-5-(diphosphooxymethyl)pyrimidine + 2 H(+) = thiamine phosphate + CO2 + diphosphate. (2) 2-(2-carboxy-4-methylthiazol-5-yl)ethyl phosphate + 4-amino-2-methyl-5-(diphosphooxymethyl)pyrimidine + 2 H(+) = thiamine phosphate + CO2 + diphosphate. (3) 4-methyl-5-(2-phosphooxyethyl)-thiazole + 4-amino-2-methyl-5-(diphosphooxymethyl)pyrimidine + H(+) = thiamine phosphate + diphosphate
- ThiG, Thiazole synthase ThiGH, ThiG subunit (COG2022; EC 2.8.1.10): FNB15_RS19075 (WP_144258243.1, 327 aa)
  [ThiS sulfur-carrier protein]-C-terminal-Gly-aminoethanethioate + 2-iminoacetate + 1-deoxy-D-xylulose 5-phosphate = [ThiS sulfur-carrier protein]-C-terminal Gly-Gly + 2-[(2R,5Z)-2-carboxy-4-methylthiazol-5(2H)-ylidene]ethyl phosphate + 2 H2O + H(+)
- ThiL, Thiamine monophosphate kinase (COG0611; EC 2.7.4.16): FNB15_RS16555 (WP_144069765.1, 331 aa)
  thiamine phosphate + ATP = thiamine diphosphate + ADP
Not found in this genome: ThiI (COG0301), ThiH (COG1060), ThiM (COG2145), ThiN (COG1564), ThiR (COG1992)
